One subsystem of 2766967.3 (emmamglass/ProbioticsAndWomensHealth), a genome-scale metabolic model of Eikenella glucosivorans: 5 reactions and 5 genes.
The model file names no subsystems; reactions are grouped by the subsystem or pathway that their identifiers have in BiGG, VMH, KEGG or MetaCyc, so a group may be only a fragment of its pathway.
Gene identifiers with a prefix, such as vff:VITFI_CDS0187, appear to be sequence matches in KEGG and can belong to other species.

- Phosphoribosyl-ATP + H2O -> Phosphoribosyl-AMP + PPi + 2 H+ in the cytosol. Phosphoribosyl-Atp Pyrophosphatase (EC 3.6.1.31), encoded by vff:VITFI_CDS0187.
- H2O + Phosphoribosyl-AMP <-> phosphoribosylformiminoaicar-phosphate in the cytosol. 1-(5-phospho-D-ribosyl)-AMP 1,6-hydrolase (EC 3.5.4.19), encoded by vff:VITFI_CDS0187.
- Imidazole acetaldehyde + H2O + NAD <-> 4-Imidazoleacetate + NADH + 2 H+ in the cytosol. Imidazole acetaldehyde:NAD+ oxidoreductase (EC 1.2.1.3), encoded by arb:A9P82_04085 or ecor:SAMEA4412678_1070.
- phosphoribulosylformimino-AICAR-phosphate + L-Glutamine -> D-erythro-imidazol-glycerol-phosphate + L-Glutamate + H+ + AICAR in the cytosol. GLUTAMIDOTRANS-RXN (EC 2.4.2.-, 4.1.3.-, 4.3.2.10), encoded by rsy:RSUY_05230.
- 3-Methylhistamine + H2O + O2 -> Methylimidazoleacetaldehyde + NH3 + H2O2 in the cytosol. N-Methylhistamine:Oxygen Oxidoreductase (Deaminating) (Copper-Containing) (EC 1.4.3.4), encoded by sulz:C1J03_22220.

Genes: vff:VITFI_CDS0187, arb:A9P82_04085, ecor:SAMEA4412678_1070, rsy:RSUY_05230, sulz:C1J03_22220

Subsystem: Histidine metabolism